AGORA2 Selenomonas flueggei ATCC 43531: Galactose metabolism
Organism: Selenomonas flueggei ATCC 43531
8 reactions and 12 genes.

reaction | equation | compartment | EC | gene rule | PMID
Galactitol-1-phosphate dehydrogenase | Galactitol 1-phosphate + NAD+ <-> H+ + NADH + D-Tagatose 6-phosphate | cytosol | 1.1.1.251 | HMPREF0908_RS02945 or HMPREF0908_RS02940 | -
b-galactosidase | H2O + Lactose -> D-Galactose + D-glucose | cytosol | 3.2.1.23 | HMPREF0908_RS03120 | -
Galactokinase | ATP + D-Galactose -> ADP + D-galactopyranose 1-phosphate + H+ | cytosol | 2.7.1.6 | HMPREF0908_RS03115 | -
Galactose-1-Phosphate Uridylyltransferase | D-galactopyranose 1-phosphate + H+ + UTP <-> Diphosphate + UDP-D-galactose(2-) | cytosol | 2.7.7.10, 2.7.7.64 | HMPREF0908_RS01785 or HMPREF0908_RS03105 | -
UDPglucose 4-Epimerase | UDPglucose <-> UDP-D-galactose(2-) | cytosol | 5.1.3.2 | HMPREF0908_RS08450 or HMPREF0908_RS08500 or HMPREF0908_RS03110 or HMPREF0908_RS08410 | -
UDPglucose-Hexose-1-Phosphate Uridylyltransferase | D-galactopyranose 1-phosphate + UDPglucose <-> D-Glucose 1-phosphate + UDP-D-galactose(2-) | cytosol | 2.7.7.12 | - | -
UTP-Glucose-1-Phosphate Uridylyltransferase | D-Glucose 1-phosphate + H+ + UTP <-> Diphosphate + UDPglucose | cytosol | 2.7.7.9 | HMPREF0908_RS01270 | -
Tagatose-bisphosphate aldolase | D-Tagatose 1,6-biphosphate <-> Dihydroxyacetone phosphate + Glyceraldehyde 3-phosphate | cytosol | 4.1.2.40 | HMPREF0908_RS02760 | -